Chromatin organisation > post-translational histone modification > histone lysine methylation > class-I histone methyltransferase activities > PRC2 histone methylation complex > associated protein factors > histone H3 demethylase (ICU11/CP)
Durio zibethinus, MapMan bin assignment (PLAZA 5.0)

Identifier: 12.3.3.2.1.2.7
Parent bin: Chromatin organisation > post-translational histone modification > histone lysine methylation > class-I histone methyltransferase activities > PRC2 histone methylation complex > associated protein factors

Genes assigned to this bin (2):
- Duzib160G0102
- Duzib192G0889
